Pentose phosphate pathway in Chromohalobacter marismortui

Class: Carbohydrate degradation. Proteins placed by automatic annotation (unreviewed entries).

Sub-pathway: D-ribose 5-phosphate from D-ribulose 5-phosphate (non-oxidative stage)
Step 1 of 1: ribose-5-phosphate isomerase (EC 5.3.1.6). Genes: rpiA (C8E00_104345, A0A4R7NMU3)
  aldehydo-D-ribose 5-phosphate = D-ribulose 5-phosphate [RHEA:14657]

Sub-pathway: D-glyceraldehyde 3-phosphate and beta-D-fructose 6-phosphate from D-ribose 5-phosphate and D-xylulose 5-phosphate (non-oxidative stage)
Step 2 of 3: transaldolase (EC 2.2.1.2). Genes: C8E00_10452 (A0A4R7NMQ7), tal (C8E00_102472, A0A4R7NTC7)
  D-sedoheptulose 7-phosphate + D-glyceraldehyde 3-phosphate = D-erythrose 4-phosphate + beta-D-fructose 6-phosphate [RHEA:17053]

Sub-pathway: D-ribulose 5-phosphate from D-glucose 6-phosphate (oxidative stage)
Step 1 of 3: glucose-6-phosphate dehydrogenase (NADP(+)) (EC 1.1.1.49); glucose-6-phosphate dehydrogenase [NAD(P)(+)] (EC 1.1.1.363). Genes: zwf (C8E00_105126, A0A4R7NM42)
  D-glucose 6-phosphate + NADP(+) = 6-phospho-D-glucono-1,5-lactone + NADPH + H(+) [RHEA:15841]
Step 2 of 3: 6-phosphogluconolactonase (EC 3.1.1.31). Genes: pgl (C8E00_105125, A0A4R7NML6)
  6-phospho-D-glucono-1,5-lactone + H2O = 6-phospho-D-gluconate + H(+) [RHEA:12556]

Not placed at a step:
Other members. Genes: C8E00_102451 (A0A4R7NTL4)
